Ubiquinone biosynthesis in Acidilutibacter cellobiosedens JN-28

Genome GCF_004103715.1 (Tissierellia); 2 of 9 orthologous groups present.

- AarF, Probable protein kinase of UbiI (COG0661): EQM13_RS00975 (WP_240662975.1, 528 aa)
- UbiG, 2-polyprenyl-6-hydroxyphenol methylase (COG2227; EC 2.1.1.222): EQM13_RS01625 (WP_128751768.1, 209 aa), EQM13_RS15400 (WP_128753135.1, 247 aa), EQM13_RS15725 (WP_161567286.1, 206 aa)
  a 3-(all-trans-polyprenyl)benzene-1,2-diol + S-adenosyl-L-methionine = a 2-methoxy-6-(all-trans-polyprenyl)phenol + S-adenosyl-L-homocysteine + H(+)
Not found in this genome: UbiC (COG3161), UbiA (COG0382), UbiD (COG0043), UbiX (COG0163), UbiH (COG0654), COQ7 (COG2941), COQ4 (COG5031)
